Cellular respiration > tricarboxylic acid cycle > mitochondrial NAD-dependent malate dehydrogenase
Tripterygium wilfordii, MapMan bin assignment (PLAZA 5.0)

Identifier: 2.3.8
Parent bin: Cellular respiration > tricarboxylic acid cycle

Genes assigned to this bin (2):
- TWI39G0631
- TWI38G1905
